Pentose phosphate pathway in Xanthomonas oryzae pv oryzae PXO99A
Subsystem of EMBL GEMs Xanthomonas oryzae pv oryzae PXO99A, a genome-scale metabolic model of Xanthomonas oryzae pv oryzae PXO99A. It holds 14 reactions and 13 genes.
The model file names no subsystems; reactions are grouped by the subsystem or pathway that their identifiers have in BiGG, VMH, KEGG or MetaCyc, so a group may be only a fragment of its pathway.

1. Glucose 6-phosphate dehydrogenase (G6PDH2r), EC 1.1.1.49
   D-Glucose 6-phosphate + NADP+ <-> 6-phospho-D-glucono-1,5-lactone + H+ + NADPH  (cytosol)
   Genes: WP_011408534.1 or WP_094187810.1

2. 6-phosphogluconolactonase (PGL), EC 3.1.1.31
   6-phospho-D-glucono-1,5-lactone + H2O -> 6-Phospho-D-gluconate + H+  (cytosol)
   Genes: WP_011258989.1

3. 6-phosphogluconate dehydratase (EDD), EC 4.2.1.12
   6-Phospho-D-gluconate -> 2-Dehydro-3-deoxy-D-gluconate 6-phosphate + H2O  (cytosol)
   Genes: WP_012444903.1 or WP_099051262.1

4. 2-dehydro-3-deoxy-phosphogluconate aldolase (EDA), EC 4.1.2.55
   2-Dehydro-3-deoxy-D-gluconate 6-phosphate -> Glyceraldehyde 3-phosphate + Pyruvate  (cytosol)
   Genes: WP_012444902.1

5. Transaldolase (TALA), EC 2.2.1.2
   Glyceraldehyde 3-phosphate + Sedoheptulose 7-phosphate <-> D-Erythrose 4-phosphate + D-Fructose 6-phosphate  (cytosol)
   Genes: WP_012444266.1

6. Sedoheptulose 1,7-bisphosphate D-glyceraldehyde-3-phosphate-lyase (FBA3), EC 4.1.2.13
   Sedoheptulose 1,7-bisphosphate <-> Dihydroxyacetone phosphate + D-Erythrose 4-phosphate  (cytosol)

7. Transketolase (TKT2), EC 2.2.1.1
   D-Erythrose 4-phosphate + D-Xylulose 5-phosphate <-> D-Fructose 6-phosphate + Glyceraldehyde 3-phosphate  (cytosol)
   Genes: WP_011258007.1

8. Transketolase (TKT1), EC 2.2.1.1
   Alpha-D-Ribose 5-phosphate + D-Xylulose 5-phosphate <-> Glyceraldehyde 3-phosphate + Sedoheptulose 7-phosphate  (cytosol)
   Genes: WP_011258007.1

9. Phosphofructokinase (s7p) (PFK_3), EC 2.7.1.11
   ATP + Sedoheptulose 7-phosphate -> ADP + H+ + Sedoheptulose 1,7-bisphosphate  (cytosol)
   Genes: WP_012446003.1

10. Phosphogluconate dehydrogenase (GND), EC 1.1.1.44
   6-Phospho-D-gluconate + NADP+ -> CO2 + NADPH + D-Ribulose 5-phosphate  (cytosol)
   Genes: WP_011260319.1

11. Ribulose 5-phosphate 3-epimerase (RPE), EC 5.1.3.1
   D-Ribulose 5-phosphate <-> D-Xylulose 5-phosphate  (cytosol)
   Genes: WP_041182863.1

12. Ribose-5-phosphate isomerase (RPI), EC 5.3.1.6
   Alpha-D-Ribose 5-phosphate <-> D-Ribulose 5-phosphate  (cytosol)
   Genes: WP_011257968.1

13. Glucose 6 phosphate isomerase (G6PI), EC 5.3.1.9
   D-Glucose 6-phosphate <-> Beta D glucose 6 phosphate  (cytosol)
   Genes: WP_012444846.1

14. Beta-D-Glucose-6-phosphate NADP+ 1-oxoreductase (G6PBDH), EC 1.1.1.49
   NADP+ + Beta D glucose 6 phosphate -> 6-phospho-D-glucono-1,5-lactone + H+ + NADPH  (cytosol)
   Genes: WP_011408534.1